Pathway: Glycosaminoglycan biosynthesis - chondroitin sulfate / dermatan sulfate - Eptesicus fuscus (big brown bat)
KEGG pathway efus00532
Organism: Eptesicus fuscus (big brown bat) (Eukaryotes > Animals > Mammals > Chiroptera)
Derived from the reference map by orthology, which does not show that the pathway is active here.
Class: Metabolism > Glycan biosynthesis and metabolism

Glycosaminoglycan biosynthesis, linkage tetrasaccharide (module M00057, complete in this genome)
1) [Protein]-L-serine => (Xyl)1 (Ser)1. UDP-D-xylose + [Protein]-L-serine <=> UDP + G00154 (R05925, EC 2.4.2.26). Catalysed by protein xylosyltransferase: XYLT1 (103286280), XYLT2 (103297062).
2) (Xyl)1 (Ser)1 => (Gal)1 (Xyl)1 (Ser)1. UDP-D-galactose + G00154 <=> UDP + G00155 (R05926, EC 2.4.1.133). Catalysed by xylosylprotein 4-beta-galactosyltransferase: B4GALT7 (103287453).
3) (Gal)1 (Xyl)1 (Ser)1 => (Gal)2 (Xyl)1 (Ser)1. UDP-D-galactose + G00155 <=> UDP + G00156 (R05927, EC 2.4.1.134). Catalysed by galactosylxylosylprotein 3-beta-galactosyltransferase: B3GALT6 (103295354).
4) (Gal)2 (Xyl)1 (Ser)1 => (Gal)2 (GlcA)1 (Xyl)1 (Ser)1. UDP-D-glucuronate + G00156 <=> UDP + G00157 (R05928, EC 2.4.1.135). Catalysed by galactosylgalactosylxylosylprotein 3-beta-glucuronosyltransferase 3: B3GAT3 (103303742).

Glycosaminoglycan biosynthesis, chondroitin sulfate backbone (module M00058, complete in this genome)
1) (Gal)2 (GlcA)1 (Xyl)1 (Ser)1 => (Gal)2 (GalNAc)1 (GlcA)1 (Xyl)1 (Ser)1. UDP-N-acetyl-D-galactosamine + G00157 <=> UDP + G00158 (R05929, EC 2.4.1.174). Catalysed by chondroitin sulfate N-acetylgalactosaminyltransferase 1/2: CSGALNACT1 (103288197), CSGALNACT2 (103292851).
2) (Gal)2 (GalNAc)1 (GlcA)1 (Xyl)1 (Ser)1 => (Gal)2 (GalNAc)1 (GlcA)2 (Xyl)1 (Ser)1. UDP-D-glucuronate + G00158 <=> UDP + G00159 (R05931, EC 2.4.1.226). Catalysed by chondroitin polymerizing factor: CHPF (103289280); chondroitin polymerizing factor 2: CHPF2 (103301751); chondroitin sulfate synthase: CHSY3 (103290162), CHSY1 (103301960).
3) (Gal)2 (GalNAc)1 (GlcA)2 (Xyl)1 (Ser)1 => (Gal)2 (GalNAc)2 (GlcA)2 (Xyl)1 (Ser)1. UDP-N-acetyl-D-galactosamine + G00159 <=> UDP + G00160 (R05932, EC 2.4.1.175). Catalysed by chondroitin polymerizing factor: CHPF; chondroitin sulfate synthase: CHSY3, CHSY1.

Further reactions
Chondroitin <=> Dermatan (R04104, EC 5.1.3.19). Catalysed by chondroitin-glucuronate 5-epimerase: DSE (103302361), DSEL (103303561).

Other genes on the map
CHST11 (103288941): carbohydrate sulfotransferase 11 isoform X1 [K01017; EC 2.8.2.5]
CHST3 (103289486): carbohydrate sulfotransferase 3 [K01020; EC 2.8.2.17]
UST (103302358): dermatan/chondrotin sulfate uronyl 2-O-sulfotransferase UST [K03193; EC 2.8.2.-]
CHST12 (103299160): carbohydrate sulfotransferase 12 [K04742; EC 2.8.2.5]
CHST7 (103296453): carbohydrate sulfotransferase 7 [K04743; EC 2.8.2.17]
CHST13 (103302420): carbohydrate sulfotransferase 13 [K07779; EC 2.8.2.5]
CHST14 (103287314): carbohydrate sulfotransferase 14 [K08105; EC 2.8.2.35]
CHST15 (103299330): carbohydrate sulfotransferase 15 [K08106; EC 2.8.2.33]

Modules complete in this genome
Glycosaminoglycan biosynthesis, linkage tetrasaccharide (M00057)
Glycosaminoglycan biosynthesis, chondroitin sulfate backbone (M00058)
